One subsystem of AGORA2 Paeniclostridium sordellii W2967, a genome-scale metabolic model of Paeniclostridium sordellii W2967, version 2.01: 5 reactions and 5 genes.
Reactions are grouped by the subsystem they have in other AGORA2 strains.

1. D-Fructose 1-Phosphate D-Glyceraldehyde-3-Phosphate-Lyase, EC 4.1.2.13
   D-Fructose 1-phosphate <-> Dihydroxyacetone phosphate + D-Glyceraldehyde  (cytoplasm)
   Genes: Paeniclostridium_sordellii_W2967__.RAST.CDS.2719
   Rhea 30854; KEGG R02568; MetaNetX MNXR99460

2. L-fucose isomerase, EC 5.3.1.25
   L-fucose <-> L-fuculose  (cytoplasm)
   Genes: Paeniclostridium_sordellii_W2967__.RAST.CDS.569
   MetaNetX MNXR2192

3. L-fuculokinase, EC 2.7.1.51
   ATP + L-fuculose -> ADP + L-Fuculose 1-phosphate + H+  (cytoplasm)
   Genes: Paeniclostridium_sordellii_W2967__.RAST.CDS.568
   MetaNetX MNXR2193

4. Alpha-galactosidase (EC 3.2.1.22)
   H2O + mannotriose (beta-1,4) <-> D-Galactose + Melibiose  (cytoplasm)
   Genes: Paeniclostridium_sordellii_W2967__.RAST.CDS.1242
   MetaNetX MNXR79744

5. Phosphomannomutase, EC 5.4.2.8
   D-Mannose 1-phosphate <-> D-Mannose 6-phosphate  (cytoplasm)
   Genes: Paeniclostridium_sordellii_W2967__.RAST.CDS.1851
   Rhea 11143; KEGG R01818; MetaNetX MNXR101729

Genes: Paeniclostridium_sordellii_W2967__.RAST.CDS.2719, Paeniclostridium_sordellii_W2967__.RAST.CDS.569, Paeniclostridium_sordellii_W2967__.RAST.CDS.568, Paeniclostridium_sordellii_W2967__.RAST.CDS.1242, Paeniclostridium_sordellii_W2967__.RAST.CDS.1851

Subsystem: Fructose and mannose metabolism